Pathway: Tyrosine metabolism - Chamaesiphon minutus
KEGG pathway cmp00350
Organism: Chamaesiphon minutus (Prokaryotes > Bacteria > Cyanobacteriota > Chamaesiphon)
Derived from the reference map by orthology, which does not show that the pathway is active here.
Class: Metabolism > Amino acid metabolism

[Reactions]
* L-Tyrosine <=> 3-(4-Hydroxyphenyl)pyruvate. L-Tyrosine + 2-Oxoglutarate <=> 3-(4-Hydroxyphenyl)pyruvate + L-Glutamate (R00734, EC 2.6.1.1, 2.6.1.9). Catalysed by aspartate aminotransferase: Cha6605_0125; histidinol-phosphate aminotransferase: Cha6605_4010.
* 3-(4-Hydroxyphenyl)pyruvate => Homogentisate. 3-(4-Hydroxyphenyl)pyruvate + Oxygen <=> Homogentisate + CO2 (R02521, EC 1.13.11.27). Catalysed by 4-hydroxyphenylpyruvate dioxygenase: Cha6605_5218.
* L-Tyrosine <=> Phenol. L-Tyrosine + H2O <=> Phenol + Pyruvate + Ammonia (R00728, EC 4.1.99.2). Catalysed by tyrosine phenol-lyase: Cha6605_2878.
* Tyramine => 4-Hydroxyphenylacetaldehyde. Tyramine + H2O + Oxygen <=> 4-Hydroxyphenylacetaldehyde + Ammonia + Hydrogen peroxide (R02382, EC 1.4.3.4). Catalysed by monoamine oxidase: Cha6605_2921.
* 3-(4-Hydroxyphenyl)pyruvate <=> 2-Hydroxy-3-(4-hydroxyphenyl)propenoate (R03342, EC 5.3.2.1). Catalysed by phenylpyruvate tautomerase: Cha6605_1431.
* Succinate semialdehyde => Succinate. Succinate semialdehyde + NAD+ + H2O <=> Succinate + NADH + H+ (R00713, EC 1.2.1.16). Catalysed by succinate-semialdehyde dehydrogenase / glutarate-semialdehyde dehydrogenase: Cha6605_0682.
* Succinate semialdehyde => Succinate. Succinate semialdehyde + NADP+ + H2O <=> Succinate + NADPH + H+ (R00714, EC 1.2.1.16, 1.2.1.79). Catalysed by succinate-semialdehyde dehydrogenase / glutarate-semialdehyde dehydrogenase: Cha6605_0682.
* Dopamine => 3,4-Dihydroxyphenylacetaldehyde. Dopamine + H2O + Oxygen <=> 3,4-Dihydroxyphenylacetaldehyde + Ammonia + Hydrogen peroxide (R04300, EC 1.4.3.4). Catalysed by monoamine oxidase: Cha6605_2921.
* 3-Methoxytyramine => 3-Methoxy-4-hydroxyphenylacetaldehyde. 3-Methoxytyramine + H2O + Oxygen <=> 3-Methoxy-4-hydroxyphenylacetaldehyde + Hydrogen peroxide + Ammonia (R04890, EC 1.4.3.4). Catalysed by monoamine oxidase: Cha6605_2921.
* L-Noradrenaline => 3,4-Dihydroxymandelaldehyde. L-Noradrenaline + H2O + Oxygen <=> 3,4-Dihydroxymandelaldehyde + Ammonia + Hydrogen peroxide (R02532, EC 1.4.3.4). Catalysed by monoamine oxidase: Cha6605_2921.
* L-Normetanephrine => 3-Methoxy-4-hydroxyphenylglycolaldehyde. L-Normetanephrine + H2O + Oxygen <=> 3-Methoxy-4-hydroxyphenylglycolaldehyde + Ammonia + Hydrogen peroxide (R04893, EC 1.4.3.4). Catalysed by monoamine oxidase: Cha6605_2921.
* L-Adrenaline => 3,4-Dihydroxymandelaldehyde. L-Adrenaline + H2O + Oxygen <=> 3,4-Dihydroxymandelaldehyde + Methylamine + Hydrogen peroxide (R02919, EC 1.4.3.4). Catalysed by monoamine oxidase: Cha6605_2921.
* L-Metanephrine => 3-Methoxy-4-hydroxyphenylglycolaldehyde. L-Metanephrine + H2O + Oxygen <=> 3-Methoxy-4-hydroxyphenylglycolaldehyde + Hydrogen peroxide + Methylamine (R04894, EC 1.4.3.4). Catalysed by monoamine oxidase: Cha6605_2921.
* 3,4-Dihydroxyphenylethyleneglycol <=> 3,4-Dihydroxymandelaldehyde. 3,4-Dihydroxyphenylethyleneglycol + NAD+ <=> 3,4-Dihydroxymandelaldehyde + NADH + H+ (R04880, EC 1.1.1.1). Catalysed by S-(hydroxymethyl)glutathione dehydrogenase / alcohol dehydrogenase: Cha6605_4900.
